Organism: endosymbiont of Ridgeia piscesae. Proteins placed by automatic annotation (unreviewed entries).

Sub-pathway: N(2)-acetyl-L-ornithine from L-glutamate
Step 1 of 4: amino-acid N-acetyltransferase (EC 2.3.1.1). Genes: argA (Ga0074115_104109, A0A0T5YUW5)
  L-glutamate + acetyl-CoA = N-acetyl-L-glutamate + CoA + H(+) [RHEA:24292]
Step 1 of 4: amino-acid N-acetyltransferase (EC 2.3.1.1); glutamate N-acetyltransferase (EC 2.3.1.35). Genes: argJ (Ga0074115_10788, A0A0T5YVM1)
  L-glutamate + acetyl-CoA = N-acetyl-L-glutamate + CoA + H(+) [RHEA:24292]
  N(2)-acetyl-L-ornithine + L-glutamate = N-acetyl-L-glutamate + L-ornithine [RHEA:15349]
Step 2 of 4: acetylglutamate kinase (EC 2.7.2.8). Genes: argB (Ga0074115_11713, A0A0T5YXQ6)
  N-acetyl-L-glutamate + ATP = N-acetyl-L-glutamyl 5-phosphate + ADP [RHEA:14629]
Step 3 of 4: N-acetyl-gamma-glutamyl-phosphate reductase (EC 1.2.1.38). Genes: argC (Ga0074115_101228, A0A0T5Z5M5)
  N-acetyl-L-glutamate 5-semialdehyde + phosphate + NADP(+) = N-acetyl-L-glutamyl 5-phosphate + NADPH + H(+) [RHEA:21588]
Step 4 of 4: acetylornithine transaminase (EC 2.6.1.11). Genes: argD (Ga0074115_10424, A0A0T5Z4Y4)
  N(2)-acetyl-L-ornithine + 2-oxoglutarate = N-acetyl-L-glutamate 5-semialdehyde + L-glutamate [RHEA:18049]

Sub-pathway: carbamoyl phosphate from bicarbonate
Step 1 of 1: carbamoyl-phosphate synthase (glutamine-hydrolyzing) (EC 6.3.5.5). Genes: carA (Ga0074115_10569, A0A0T5YV40)
  hydrogencarbonate + L-glutamine + 2 ATP + H2O = carbamoyl phosphate + L-glutamate + 2 ADP + phosphate + 2 H(+) [RHEA:18633]
  L-glutamine + H2O = L-glutamate + NH4(+) [RHEA:15889]
Step 1 of 1: carbamoyl-phosphate synthase (glutamine-hydrolyzing) (EC 6.3.5.5); carbamoyl-phosphate synthase (ammonia) (EC 6.3.4.16). Genes: carB (Ga0074115_10568, A0A0T5Z6U8)
  hydrogencarbonate + L-glutamine + 2 ATP + H2O = carbamoyl phosphate + L-glutamate + 2 ADP + phosphate + 2 H(+) [RHEA:18633]
  hydrogencarbonate + NH4(+) + 2 ATP = carbamoyl phosphate + 2 ADP + phosphate + 2 H(+) [RHEA:18029]

Sub-pathway: L-arginine from L-ornithine and carbamoyl phosphate
Step 2 of 3: argininosuccinate synthase (EC 6.3.4.5). Genes: argG (Ga0074115_11767, A0A0T5YXV6)
  L-citrulline + L-aspartate + ATP = 2-(N(omega)-L-arginino)succinate + AMP + diphosphate + H(+) [RHEA:10932]
Step 3 of 3: argininosuccinate lyase (EC 4.3.2.1). Genes: argH (Ga0074115_13310, A0A0T5ZAZ4)
  2-(N(omega)-L-arginino)succinate = fumarate + L-arginine [RHEA:24020]

Pathway: L-arginine biosynthesis (amino-acid biosynthesis) in endosymbiont of Ridgeia piscesae.
